Organism: Arabidopsis thaliana
Source: MapMan bin assignment (MapMan store resource 532)

Genes assigned to this bin (4):
- BON1 (Calcium-dependent phospholipid-binding Copine family protein)
- AT5G61910 (DCD (Development and Cell Death) domain protein)
- BON3 (Calcium-dependent phospholipid-binding Copine family protein)
- BON2 (Calcium-dependent phospholipid-binding Copine family protein)

MapMan bin: Multi-process regulation > Programmed Cell Death (PCD) system > suppressor (BON)
Identifier: 27.2.4
Parent bin: Multi-process regulation > Programmed Cell Death (PCD) system
